Organism: Novosphingobium mathurense. Proteins placed by automatic annotation (unreviewed entries).

Sub-pathway: iminoaspartate from L-aspartate (oxidase route)
Step 1 of 1: L-aspartate oxidase (EC 1.4.3.16). Genes: SAMN06295987_102392 (A0A1U6HH85)
  L-aspartate + O2 = iminosuccinate + H2O2 [RHEA:25876]

Sub-pathway: quinolinate from iminoaspartate
Step 1 of 1: quinolinate synthase (EC 2.5.1.72). Genes: nadA (SAMN06295987_106239, A0A1U6IHG6)
  iminosuccinate + dihydroxyacetone phosphate = quinolinate + phosphate + 2 H2O + H(+) [RHEA:25888]

Sub-pathway: nicotinate D-ribonucleotide from quinolinate
Step 1 of 1: nicotinate-nucleotide diphosphorylase (carboxylating) (EC 2.4.2.19). Genes: SAMN06295987_10250 (A0A1U6HBG7)
  nicotinate beta-D-ribonucleotide + CO2 + diphosphate = quinolinate + 5-phospho-alpha-D-ribose 1-diphosphate + 2 H(+) [RHEA:12733]

Sub-pathway: deamido-NAD(+) from nicotinate D-ribonucleotide
Step 1 of 1: nicotinate-nucleotide adenylyltransferase (EC 2.7.7.18). Genes: nadD (SAMN06295987_102125, A0A1U6HCB1)
  nicotinate beta-D-ribonucleotide + ATP + H(+) = deamido-NAD(+) + diphosphate [RHEA:22860]

Sub-pathway: NAD(+) from deamido-NAD(+) (L-Gln route)
Step 1 of 1: NAD(+) synthase (glutamine-hydrolyzing) (EC 6.3.5.1). Genes: nadE (SAMN06295987_102342, A0A1U6HG92), nadE (SAMN06295987_102794, A0A1U6HN24)
  deamido-NAD(+) + L-glutamine + ATP + H2O = L-glutamate + AMP + diphosphate + NAD(+) + H(+) [RHEA:24384]

Pathway: NAD(+) biosynthesis (cofactor biosynthesis) in Novosphingobium mathurense.
